EMBL GEMs Ohtaekwangia koreensis DSM 25262: Valine, leucine, and isoleucine metabolism
Organism: Ohtaekwangia koreensis DSM 25262
18 reactions and 15 genes.
The model file names no subsystems; reactions are grouped by the subsystem or pathway that their identifiers have in BiGG, VMH, KEGG or MetaCyc, so a group may be only a fragment of its pathway.

1. 3-hydroxyisobutyryl-CoA hydrolase, EC 3.1.2.4
   H2O + (S)-3-Hydroxyisobutyryl-CoA => CoA + H+ + 3-Hydroxy-2-methylpropanoate  (cytosol)

2. Acetolactate synthase, EC 2.2.1.6
   H+ + 2 Pyruvate => (S)-2-Acetolactate + CO2  (cytosol)
   Genes: WP_079688164.1

3. Ketol-acid reductoisomerase (2,3-dihydroxy-3-methylbutanoate), EC 1.1.1.86
   (R)-2,3-Dihydroxy-3-methylbutanoate + NADP+ <=> (S)-2-Acetolactate + H+ + NADPH  (cytosol)

4. Acyl CoA dehydrogenase  isobutyryl CoA, EC 1.3.99.2
   O2 + 2 Isobutyryl-CoA => 2 H2O + 2 2-Methylprop-2-enoyl-CoA  (cytosol)
   Genes: WP_079687717.1 or WP_079687790.1

5. Dihydroxy-acid dehydratase (2,3-dihydroxy-3-methylbutanoate), EC 4.2.1.9
   (R)-2,3-Dihydroxy-3-methylbutanoate => 3-Methyl-2-oxobutanoate + H2O  (cytosol)
   Genes: WP_079686780.1 or WP_079687980.1 or WP_079688163.1

6. 2-isopropylmalate synthase, EC 2.3.3.13
   3-Methyl-2-oxobutanoate + Acetyl-CoA + H2O => 3-Carboxy-3-hydroxy-4-methylpentanoate + CoA + H+  (cytosol)
   Genes: WP_079688172.1

7. 2-isopropylmalate hydratase, EC 4.2.1.33
   2-Isopropylmaleate + H2O <=> 3-Carboxy-3-hydroxy-4-methylpentanoate  (cytosol)
   Genes: WP_079688169.1 or (WP_079688169.1 and WP_079688170.1)

8. Valine transaminase, EC 2.6.1.6
   2-Oxoglutarate + L-Valine <=> 3-Methyl-2-oxobutanoate + L-Glutamate  (cytosol)
   Genes: WP_079688162.1 or WP_079688191.1 or WP_079688714.1

9. Isoleucine transaminase, EC 2.6.1.42
   2-Oxoglutarate + L-Isoleucine <=> (S)-3-Methyl-2-oxopentanoate + L-Glutamate  (cytosol)
   Genes: WP_079688162.1 or WP_079688191.1 or WP_079688714.1

10. Leucine transaminase, EC 2.6.1.67
   2-Oxoglutarate + L-Leucine <=> 4-Methyl-2-oxopentanoate + L-Glutamate  (cytosol)
   Genes: WP_079688191.1 or WP_079688714.1

11. Leucine transaminase (irreversible), EC 2.6.1.67
   4-Methyl-2-oxopentanoate + L-Glutamate => 2-Oxoglutarate + L-Leucine  (cytosol)
   Genes: WP_079688162.1

12. 3-isopropylmalate dehydrogenase, EC 1.1.1.85
   3-Carboxy-2-hydroxy-4-methylpentanoate + NAD+ => 3-Carboxy-4-methyl-2-oxopentanoate + H+ + NADH  (cytosol)
   Genes: WP_079688171.1

13. 2-Oxo-4-methyl-3-carboxypentanoate decarboxylation, EC 1.1.1.85
   3-Carboxy-4-methyl-2-oxopentanoate + H+ => 4-Methyl-2-oxopentanoate + CO2  (cytosol)
   Genes: none (spontaneous)

14. 3-isopropylmalate dehydratase, EC 4.2.1.33
   3-Carboxy-2-hydroxy-4-methylpentanoate <=> 2-Isopropylmaleate + H2O  (cytosol)
   Genes: WP_079688169.1 or (WP_079688169.1 and WP_079688170.1)

15. L-threonine deaminase, EC 4.3.1.19
   L-Threonine => 2-Oxobutanoate + Ammonium  (cytosol)
   Genes: WP_079687813.1 or WP_079688167.1

16. 2-aceto-2-hydroxybutanoate synthase, EC 2.2.1.6
   2-Oxobutanoate + H+ + Pyruvate => (S)-2-Aceto-2-hydroxybutanoate + CO2  (cytosol)

17. Ketol-acid reductoisomerase (2-Acetolactate), EC 1.1.1.86
   (S)-2-Aceto-2-hydroxybutanoate + H+ + NADPH <=> (R)-2,3-Dihydroxy-3-methylpentanoate + NADP+  (cytosol)

18. Dihydroxy-acid dehydratase (2,3-dihydroxy-3-methylpentanoate), EC 4.2.1.9
   (R)-2,3-Dihydroxy-3-methylpentanoate => (S)-3-Methyl-2-oxopentanoate + H2O  (cytosol)
   Genes: WP_079686780.1 or WP_079687980.1 or WP_079688163.1

Genes: WP_079688164.1, WP_079687717.1, WP_079687790.1, WP_079686780.1, WP_079687980.1, WP_079688163.1, WP_079688162.1, WP_079688191.1, WP_079688714.1, WP_079688171.1, WP_079688169.1, WP_079688170.1, WP_079688172.1, WP_079687813.1, WP_079688167.1